methyl indole-3-acetate interconversion

Organism: Rosa multiflora
Source: RmultifloraCyc enzyme list, placed on PMN pathways by enzyme name (computationally predicted pathway/genome database)

Identifier: PWY-6303
Synonyms: MeIAA interconversion; Methyl IAA biosynthesis
Pathway class: Auxin Biosynthesis; Metabolite Interconversion
Linked pathways: (indol-3-yl)acetate -> indole-3-acetate biosynthesis II
Evidence in the reference record: experimental
References: PMID 16169896, 18467465

Summary (from the reference record of this pathway):
Indole-3-acetic acid (IAA) is an abundant form of the potent phytohormone auxin. It affects many aspects of plant growth and development and also participates in responses to biotic and abiotic stimuli [PMID 15749753, 18541211]. IAA can be conjugated to a number of small molecules, including sugars and amino acids and it can be modified with additional functional groups, including a methyl group. All of these additions, including methylation, can affect the biological activity and biochemical properties of this important hormone [PMID 15749753]. The biological relevance of methyl IAA (MeIAA) is still under investigation. The addition of a methyl group to IAA converts it from an acid to a nonpolar compound and should enable it to cross membranes more easily. [PMID 18467465]. Some experiments suggest that MeIAA is an inactive form of IAA [PMID 18467465]. On the other hand, several studies have shown that the exogenous application of MeIAA can cause auxin-like phenotypic changes in plants, and, in some cases, the phenotypes are even stronger than when IAA is applied directly [PMID 16169896, 17926040]. Therefore, if MeIAA is inactive, this suggests that plants must have adequate levels of MeIAA methylesterase activity to convert exogenously applied MeIAA to IAA. Endogenous MeIAA, like methyl salicylate [PMID 17916738], may be a transport form of the hormone that is moved from its site of production to a site of auxin activity and then transformed into active IAA by methylesterases [PMID 18467465]. MeIAA is difficult to detect in plants [PMID 16169896, 18467465], and this compound only accumulates at very low levels in Arabidopsis [PMID 18367217] however it has been observed in a number of plant species (catalogued in KNApSAcK). In addition, the phenotypic effects caused by changes the levels of IAMT or MES activity in plants argue that this pathway is important for normal plant growth and development [PMID 16169896, 18467465]. Additional work will be needed to clarify the biological role of MeIAA and to identify the taxonomic distribution of this pathway that can reversibly methylate an important regulator of plant growth, development, and environmental response. Please note: Neither MeIAA nor MeIAA methylesterase activity have been experimentally verified in Populus trichocarpa or Picea glauca even though both have active IAA methyltransferases [PMID 17499822, 19369216]. However, it seems likely that the back reaction occurs. Notably, Populus trichocarpa and other Picea species do have predicted proteins with high similarity to the MeIAA methylesterase from Arabidopsis.

Reaction steps:
1. S-adenosyl-L-methionine + (indol-3-yl)acetate => methyl (indol-3-yl)acetate + S-adenosyl-L-homocysteine (EC 2.1.1.278; RXN-9825)
   enzyme: indole-3-acetate carboxyl methyltransferase, encoded by RMU_SC0003051.1_G000007
   follows step 2
2. methyl (indol-3-yl)acetate + H2O => H+ + (indol-3-yl)acetate + methanol (EC 3.1.1.1; RXN-10711)
   no enzyme is linked to this step in the database

Genes (1): RMU_SC0003051.1_G000007
